One subsystem of AGORA2 Selenomonas noxia F0398, a genome-scale metabolic model of Selenomonas noxia F0398, version 2.01: 13 reactions and 13 genes.

1. Carbamoyl-Phosphate Synthase (Glutamine-Hydrolysing), EC 6.3.5.5
   2 ATP + L-glutamine + H2O + Bicarbonate -> 2 ADP + Carbamoyl phosphate + L-glutamate + 2 H+ + phosphate  (cytosol)
   Genes: HMPREF9432_RS04280 and HMPREF9432_RS04275

2. aspartate carbamoyltransferase, EC 2.1.3.2
   L-aspartate + Carbamoyl phosphate -> N-Carbamoyl-L-aspartate + H+ + phosphate  (cytosol)
   Genes: HMPREF9432_RS04290

3. Dihydroorotase, EC 3.5.2.3
   (S)-dihydroorotate + H2O <-> N-Carbamoyl-L-aspartate + H+  (cytosol)
   Genes: HMPREF9432_RS04285

4. CTP Synthase (Glutamine), EC 6.3.4.2
   ATP + L-glutamine + H2O + UTP -> ADP + CTP + L-glutamate + 2 H+ + phosphate  (cytosol)
   Genes: HMPREF9432_RS09205

5. dihydoorotic acid dehydrogenase (quinone8), EC 1.3.5.2
   (S)-dihydroorotate + Ubiquinone-8 -> Orotate + Ubiquinol-8  (cytosol)
   Genes: HMPREF9432_RS04270 and HMPREF9432_RS04265

6. Orotidine-5-phosphate pyrophosphate phosphoribosyltransferase, EC 2.4.2.10
   Orotate + 5-Phospho-alpha-D-ribose 1-diphosphate -> Orotidine 5-phosphate + Diphosphate  (cytosol)
   Genes: HMPREF9432_RS05765

7. Orotidine-5-Phosphate Decarboxylase, EC 4.1.1.23
   H+ + Orotidine 5-phosphate -> CO2 + UMP  (cytosol)
   Genes: HMPREF9432_RS05770

8. dihydroorotic acid (menaquinone-8), EC 1.3.5.2
   (S)-dihydroorotate + Menaquinone 8 -> Menaquinol 8 + Orotate  (cytosol)
   Genes: HMPREF9432_RS04270 and HMPREF9432_RS04265

9. thymidine kinase GTPThymidine, EC 2.7.1.21
   GTP + Thymidine -> dTMP + GDP + H+  (cytosol)

10. Uridine Kinase (ATP:Uridine), EC 2.7.1.213, 2.7.1.48
   ATP + Uridine -> ADP + H+ + UMP  (cytosol)
   Genes: HMPREF9432_RS03925

11. uridine kinase (GTP:Uridine), EC 2.7.1.48
   GTP + Uridine -> GDP + H+ + UMP  (cytosol)
   Genes: HMPREF9432_RS03925

12. uridine kinase (ITP:Uridine), EC 2.7.1.48
   ITP(3-) + Uridine -> H+ + IDP(3-) + UMP  (cytosol)
   Genes: HMPREF9432_RS03925

13. yUMP synthetase, EC 4.2.1.70
   alpha-D-Ribose 5-phosphate + uracil <-> H2O + Pseudouridine 5-phosphate  (cytosol)
   Genes: (HMPREF9432_RS07695 and HMPREF9432_RS09520) or unknown genes and HMPREF9432_RS00180 and unknown genes

Genes: HMPREF9432_RS04290, HMPREF9432_RS04280, HMPREF9432_RS04275, HMPREF9432_RS09205, HMPREF9432_RS04270, HMPREF9432_RS04265, HMPREF9432_RS04285, HMPREF9432_RS05770, HMPREF9432_RS05765, HMPREF9432_RS03925, HMPREF9432_RS07695, HMPREF9432_RS09520, HMPREF9432_RS00180

Subsystem: Pyrimidine synthesis